A KEGG organism pathway
Organism: Hymenobacter swuensis (Prokaryotes > Bacteria > Bacteroidota > Hymenobacter)
The steps and any description are KEGG's general ones. This genome's genes are matched to them by orthology.

[Reaction sequence 1]
1. Phosphatidate => CDP-diacylglycerol. CTP + Phosphatidate <=> Diphosphate + CDP-diacylglycerol (R01799, EC 2.7.7.41). Catalysed by phosphatidate cytidylyltransferase: Hsw_4095.
2. CDP-diacylglycerol => Phosphatidylserine. CDP-diacylglycerol + L-Serine <=> CMP + Phosphatidylserine (R01800, EC 2.7.8.8). Catalysed by CDP-diacylglycerol---serine O-phosphatidyltransferase: Hsw_0470.
3. Phosphatidylserine => Phosphatidylethanolamine. Phosphatidylserine <=> Phosphatidylethanolamine + CO2 (R02055, EC 4.1.1.65). Catalysed by phosphatidylserine decarboxylase: Hsw_4093.

[Further reactions]
1,2-Diacyl-sn-glycerol => Phosphatidate. ATP + 1,2-Diacyl-sn-glycerol <=> ADP + Phosphatidate (R02240, EC 2.7.1.107). Catalysed by diacylglycerol kinase (ATP): Hsw_4139.
sn-Glycero-3-phosphocholine => sn-Glycerol 3-phosphate + Choline. sn-Glycero-3-phosphocholine + H2O <=> Choline + sn-Glycerol 3-phosphate (R01030, EC 3.1.4.46). Catalysed by glycerophosphoryl diester phosphodiesterase: Hsw_2193, Hsw_4249.
sn-Glycerol 3-phosphate <=> Glycerone phosphate. sn-Glycerol 3-phosphate + NAD+ <=> Glycerone phosphate + NADH + H+ (R00842, EC 1.1.1.94). Catalysed by glycerol-3-phosphate dehydrogenase (NAD(P)+): Hsw_2269.
1-Acyl-sn-glycerol 3-phosphate => Phosphatidate. Phosphatidate + CoA <=> 1-Acyl-sn-glycerol 3-phosphate + Acyl-CoA (R02241, EC 2.3.1.51). Catalysed by 1-acyl-sn-glycerol-3-phosphate acyltransferase: Hsw_3156.
sn-Glycerol 3-phosphate <=> Glycerone phosphate. sn-Glycerol 3-phosphate + NADP+ <=> Glycerone phosphate + NADPH + H+ (R00844, EC 1.1.1.94). Catalysed by glycerol-3-phosphate dehydrogenase (NAD(P)+): Hsw_2269.
sn-Glycerol 3-phosphate <=> Glycerone phosphate. sn-Glycerol 3-phosphate + FAD <=> Glycerone phosphate + FADH2 (R00848, EC 1.1.5.3). Catalysed by glycerol-3-phosphate dehydrogenase: Hsw_4083.
sn-Glycerol 3-phosphate => 1-Acyl-sn-glycerol 3-phosphate. sn-Glycerol 3-phosphate + Acyl-CoA <=> 1-Acyl-sn-glycerol 3-phosphate + CoA (R00851, EC 2.3.1.15). Catalysed by glycerol-3-phosphate O-acyltransferase / dihydroxyacetone phosphate acyltransferase: Hsw_4156.
sn-Glycerol 3-phosphate => 1-Acyl-sn-glycerol 3-phosphate. Acyl phosphate + sn-Glycerol 3-phosphate <=> 1-Acyl-sn-glycerol 3-phosphate + Orthophosphate (R12241, EC 2.3.1.275). Catalysed by acyl phosphate:glycerol-3-phosphate acyltransferase: Hsw_0422.
Ethanolamine <=> Acetaldehyde. Ethanolamine <=> Acetaldehyde + Ammonia (R00749, EC 4.3.1.7). Catalysed by ethanolamine ammonia-lyase large subunit: Hsw_2341; ethanolamine ammonia-lyase small subunit: Hsw_2344.
sn-Glycero-3-phosphoethanolamine => Ethanolamine + sn-Glycerol 3-phosphate. sn-Glycero-3-phosphoethanolamine + H2O <=> Ethanolamine + sn-Glycerol 3-phosphate (R01470, EC 3.1.4.46). Catalysed by glycerophosphoryl diester phosphodiesterase: Hsw_2193, Hsw_4249.

[Compounds on the reference map, across all species]
Acyl-CoA; L-Serine; Acetaldehyde; sn-Glycerol 3-phosphate; Glycerone phosphate; Choline; Phosphatidylcholine; Ethanolamine; CDP-diacylglycerol; CDP-choline; Phosphatidylglycerol; Ethanolamine phosphate; Phosphatidylethanolamine; Phosphatidate; CDP-glycerol; CDP-ethanolamine; Choline phosphate; sn-Glycerol 1-phosphate; 1,2-Diacyl-sn-glycerol; sn-Glycero-3-phosphocholine; 1-Acyl-sn-glycerol 3-phosphate; 1-Phosphatidyl-D-myo-inositol; N-Methylethanolamine phosphate; sn-Glycero-3-phosphoethanolamine; Phosphatidyl-N-methylethanolamine; Acetylcholine; Phosphatidylserine; Acylglycerone phosphate; 1-Acylglycerophosphoinositol; L-Serine-phosphoethanolamine; Phosphatidylglycerophosphate; 2-Acyl-sn-glycerol 3-phosphate; 1-Acyl-sn-glycero-3-phosphocholine; 2-Acyl-sn-glycero-3-phosphocholine; Phosphatidyl-N-dimethylethanolamine; 1-Acyl-sn-glycero-3-phosphoethanolamine; 3-(O-Geranylgeranyl)-sn-glycerol 1-phosphate; 2,3-Bis-(O-geranylgeranyl)-sn-glycerol 1-phosphate; 2-Acyl-sn-glycero-3-phosphoethanolamine; 2-Acyl-sn-glycero-3-phosphoserine; Aminoacyl-phosphatidylglycerol; Cardiolipin; Triethanolamine; Diethanolamine; Phosphodimethylethanolamine; CDP-2,3-bis-(O-geranylgeranyl)-sn-glycerol; 1-Acyl-sn-glycero-3-phosphoserine; 1-Acyl-sn-glycero-3-phosphoglycerol; Monolysocardiolipin; Diacylglycerylhomoserine; Diacylglyceryl-N,N,N-trimethylhomoserine; 2,3-Bis-(O-geranylgeranyl)-sn-glycero-1-phospho-L-serine; 2,3-Bis-(O-phytanyl)-sn-glycerol 1-phosphate; Heptaprenylglyceryl phosphate; Heptaprenylglycerol; Diacetylheptaprenylglycerol

Name of this pathway: Glycerophospholipid metabolism - Hymenobacter swuensis
KEGG pathway hsw00564
Class: Metabolism > Lipid metabolism

[Modules complete in this genome]
Phosphatidylethanolamine (PE) biosynthesis, PA => PS => PE (M00093)

[Related pathways]
Glycolysis / Gluconeogenesis; Glycine, serine and threonine metabolism; Glycerolipid metabolism; Inositol phosphate metabolism; Pyruvate metabolism
